# Vesicle trafficking > Golgi-ER retrograde trafficking > protein cargo receptor activities > membrane protein cargo receptor (RER1)

Organism: Chlamydomonas reinhardtii
Source: MapMan bin assignment (PLAZA 5.0)

Genes assigned to this bin (1):
- CHLRE_12g555350v5 (uncharacterized protein)

Identifier: 22.2.2.5
Parent bin: Vesicle trafficking > Golgi-ER retrograde trafficking > protein cargo receptor activities
